Urea degradation in Actinopolyspora saharensis

Class: Nitrogen metabolism. Proteins placed by automatic annotation (unreviewed entries).

Sub-pathway: CO(2) and NH(3) from urea (urease route)
Step 1 of 1: urease (EC 3.5.1.5). Genes: ureB (SAMN04489718_2288, A0A1H1DY46), ureA (SAMN04489718_2289, A0A1H1DYA7), ureC (SAMN04489718_2287, A0A1H1DYE4)
  urea + 2 H2O + H(+) = hydrogencarbonate + 2 NH4(+) [RHEA:20557]
